Urate degradation in Aliiruegeria haliotis

Class: Purine metabolism. Proteins placed by automatic annotation (unreviewed entries).

Other members. Genes: CLV78_11623 (A0A2T0RFI9)
